MapMan bin: RNA biosynthesis > RNA polymerase I-dependent transcription > transcription initiation factor (BRP1)
Species: Petunia axillaris
Database: MapMan bin assignment (PLAZA 5.0)
Identifier: 15.2.2
Parent bin: RNA biosynthesis > RNA polymerase I-dependent transcription

Genes assigned to this bin (1):
- Peaxi162Scf00515g00425
